One subsystem of EMBL GEMs Erwinia toletana DAPP PG 735, a genome-scale metabolic model of Erwinia toletana DAPP PG 735: 9 reactions and 8 genes.
The model file names no subsystems; reactions are grouped by the subsystem or pathway that their identifiers have in BiGG, VMH, KEGG or MetaCyc, so a group may be only a fragment of its pathway.

- Dopamine + H2O + O2 -> 3,4-Dihydroxyphenylacetaldehyde + Hydrogen peroxide + Ammonium in the periplasm. 4-(2-Aminoethyl)-1,2-benzenediol:oxygen oxidoreductase(deaminating)(flavin-containing) (EC 1.4.99.4), no gene assigned.
- Allantoin + H2O -> Allantoate + H+ in the cytosol. Allantoinase (EC 3.5.2.5), encoded by WP_017799744.1 or WP_017799751.1 or WP_017800714.1 or WP_017801390.1.
- CO2 + H2O <-> Carbonic acid in the cytosol. Carboxylic acid dissociation, encoded by WP_085939529.1.
- NADH + 2 Nitric oxide + 2 O2 -> H+ + NAD+ + 2 Nitrate in the cytosol. Nitric oxide dioxygenase (EC 1.14.12.17), encoded by WP_017803162.1.
- 2 H+ + Nitrate + 2 Reduced ferredoxin -> H2O + Nitrite + 2 Oxidized ferredoxin in the cytosol. Ferredoxin-nitrate reductase (EC 1.7.7.2), encoded by WP_017802092.1.
- NADPH + 2 Nitric oxide + 2 O2 -> H+ + NADP+ + 2 Nitrate in the cytosol. Nitric oxide dioxygenase (EC 1.14.12.17), encoded by WP_017803162.1.
- H2O + O2 + Phenethylamine -> Hydrogen peroxide + Ammonium + Phenylacetaldehyde in the periplasm. Phenethylamine oxidase (EC 1.4.3.6), no gene assigned.
- H2O + O2 + Tyramine -> 4-Hydroxyphenylacetaldehyde + Hydrogen peroxide + Ammonium in the periplasm. Tyramine:oxygen oxidoreductase(deaminating)(flavin-containing) (periplasm) (EC 1.4.99.4), no gene assigned.
- 2 H+ + H2O + (-)-Ureidoglycolate -> CO2 + Glyoxylate + 2 Ammonium in the cytosol. Ureidoglycolate hydrolase (EC 3.5.3.19), encoded by WP_017800724.1.

Genes: WP_017799744.1, WP_017799751.1, WP_017800714.1, WP_017801390.1, WP_085939529.1, WP_017802092.1, WP_017803162.1, WP_017800724.1

Subsystem: Nitrogen metabolism